Beta-alanine biosynthesis in Vireo altiloquus

Class: Amino-acid biosynthesis. Proteins placed by automatic annotation (unreviewed entries).

Member: dihydropyrimidine dehydrogenase (NADP(+)) (EC 1.3.1.2). Genes: Dpyd (VIRALT_R05084, A0A7K5LKQ7)
  5,6-dihydrothymine + NADP(+) = thymine + NADPH + H(+) [RHEA:58284]
  5,6-dihydrouracil + NADP(+) = uracil + NADPH + H(+) [RHEA:18093]
